Organism: Lolium perenne
Source: MapMan bin assignment (PLAZA 5.0)

Genes assigned to this bin (1):
- V3.Lp_chr3_0G16376

MapMan bin: Lipid metabolism > lipid A biosynthesis > UDP-N-acetylglucosamine O-acyltransferase (LpxA)
Identifier: 5.6.1
Parent bin: Lipid metabolism > lipid A biosynthesis
